A KEGG organism pathway
Organism: Azospirillum baldaniorum Sp245 (Prokaryotes > Bacteria > Alphaproteobacteria > Azospirillum)
Projected from a reference pathway through KEGG orthologs, so not all of it need apply to this organism.

Reaction sequence 1
1. Pyruvate + Thiamin diphosphate => 2-(alpha-Hydroxyethyl)thiamine diphosphate. Pyruvate + Thiamin diphosphate <=> 2-(alpha-Hydroxyethyl)thiamine diphosphate + CO2 (R00014, EC 1.2.4.1). Catalysed by pyruvate dehydrogenase E1 component subunit alpha: pdhA (AZOBR_p1180036); pyruvate dehydrogenase E1 component subunit beta: pdhB (AZOBR_p1180037); pyruvate dehydrogenase E1 component: AZOBR_p230043.
2. 2-(alpha-Hydroxyethyl)thiamine diphosphate + Enzyme N6-(lipoyl)lysine <=> [Dihydrolipoyllysine-residue acetyltransferase] S-acetyldihydrolipoyllysine + Thiamin diphosphate (R03270, EC 1.2.4.1). Catalysed by pyruvate dehydrogenase E1 component subunit alpha: pdhA; pyruvate dehydrogenase E1 component subunit beta: pdhB; pyruvate dehydrogenase E1 component: AZOBR_p230043.
3. [Dihydrolipoyllysine-residue acetyltransferase] S-acetyldihydrolipoyllysine <=> Acetyl-CoA + Enzyme N6-(dihydrolipoyl)lysine. Acetyl-CoA + Enzyme N6-(dihydrolipoyl)lysine <=> CoA + [Dihydrolipoyllysine-residue acetyltransferase] S-acetyldihydrolipoyllysine (R02569, EC 2.3.1.12). Catalysed by pyruvate dehydrogenase E2 component (dihydrolipoyllysine-residue acetyltransferase): acoC (AZOBR_50036), AZOBR_p110001, AZOBR_p310092.
- Alternative to steps 1-3: Pyruvate => Acetyl-CoA. Pyruvate + CoA + NAD+ <=> Acetyl-CoA + CO2 + NADH + H+ (R00209, EC 1.2.1.104). Catalysed by pyruvate dehydrogenase E1 component subunit alpha: pdhA; pyruvate dehydrogenase E1 component subunit beta: pdhB; pyruvate dehydrogenase E1 component: AZOBR_p230043; dihydrolipoyl dehydrogenase: lpdA (AZOBR_40292), lpdA (AZOBR_p110002); pyruvate dehydrogenase E2 component (dihydrolipoyllysine-residue acetyltransferase): acoC, AZOBR_p110001, AZOBR_p310092. Alternatively: 2 Reduced ferredoxin + Acetyl-CoA + CO2 + 2 H+ <=> 2 Oxidized ferredoxin + Pyruvate + CoA (R01196, EC 1.2.7.11). Catalysed by 2-oxoglutarate/2-oxoacid ferredoxin oxidoreductase subunit alpha: AZOBR_10525; 2-oxoglutarate/2-oxoacid ferredoxin oxidoreductase subunit beta: korB (AZOBR_10524).
4. Enzyme N6-(dihydrolipoyl)lysine <=> Enzyme N6-(lipoyl)lysine. Enzyme N6-(dihydrolipoyl)lysine + NAD+ <=> Enzyme N6-(lipoyl)lysine + NADH + H+ (R07618, EC 1.8.1.4). Catalysed by dihydrolipoyl dehydrogenase: lpdA.

Reaction sequence 2
1. Acetyl-CoA <=> Acetyl phosphate. Acetyl-CoA + Orthophosphate <=> CoA + Acetyl phosphate (R00230, EC 2.3.1.8). Catalysed by phosphate acetyltransferase: pta2 (AZOBR_180142), pta1 (AZOBR_40436), pta1 (AZOBR_p420025), pta2 (AZOBR_p480041).
2. Acetyl phosphate <=> Acetate. ATP + Acetate <=> ADP + Acetyl phosphate (R00315, EC 2.7.2.1). Catalysed by acetate kinase: ackA2 (AZOBR_180141), ackA1 (AZOBR_40437), AZOBR_p420026.

Reaction sequence 3
1. (S)-Malate <=> Pyruvate + CO2. (S)-Malate + NADP+ <=> Pyruvate + CO2 + NADPH + H+ (R00216, EC 1.1.1.40). Catalysed by malate dehydrogenase (oxaloacetate-decarboxylating)(NADP+): maeB (AZOBR_10249), maeB (AZOBR_p1140112).
2. Pyruvate <=> Phosphoenolpyruvate. ATP + Pyruvate + Orthophosphate <=> AMP + Phosphoenolpyruvate + Diphosphate (R00206, EC 2.7.9.1). Catalysed by pyruvate, orthophosphate dikinase: ppdK (AZOBR_110015), ppdK (AZOBR_p440141).

Further reactions
- Oxaloacetate <=> (S)-Malate. (S)-Malate + NAD+ <=> Oxaloacetate + NADH + H+ (R00342, EC 1.1.1.37). Catalysed by malate dehydrogenase: mdh (AZOBR_200162).
- Phosphoenolpyruvate => Pyruvate. ATP + Pyruvate <=> ADP + Phosphoenolpyruvate (R00200, EC 2.7.1.40). Catalysed by pyruvate kinase: pyk (AZOBR_100175), ttuE (AZOBR_p1160003), pykA (AZOBR_p420013).
- Acetyl phosphate => Acetate. Acetyl phosphate + H2O <=> Acetate + Orthophosphate (R00317, EC 3.6.1.7). Catalysed by acylphosphatase: acyP (AZOBR_p440051).
- Acetyl-CoA + Formate <=> Pyruvate. Acetyl-CoA + Formate <=> CoA + Pyruvate (R00212, EC 2.3.1.54). Catalysed by formate C-acetyltransferase: pflB (AZOBR_p1140119), pflB (AZOBR_p420023).
- Acetate <=> Acetyl adenylate. ATP + Acetate <=> Diphosphate + Acetyl adenylate (R00316, EC 6.2.1.1). Catalysed by acetyl-CoA synthetase: acsA (AZOBR_10049), AZOBR_160074, AZOBR_p1130006, AZOBR_p210023.
- Acetyl adenylate <=> Acetyl-CoA. Acetyl adenylate + CoA <=> AMP + Acetyl-CoA (R00236, EC 6.2.1.1). Catalysed by acetyl-CoA synthetase: acsA, AZOBR_160074, AZOBR_p1130006, AZOBR_p210023.
- Acetyl-CoA => Acetoacetyl-CoA. 2 Acetyl-CoA <=> CoA + Acetoacetyl-CoA (R00238, EC 2.3.1.9). Catalysed by acetyl-CoA C-acetyltransferase: AZOBR_p210010, AZOBR_p210011, AZOBR_p270122, atoB (AZOBR_p330145), phbA (AZOBR_p440018).
- Acetyl-CoA => (R)-2-Hydroxybutane-1,2,4-tricarboxylate. Acetyl-CoA + H2O + 2-Oxoglutarate <=> (R)-2-Hydroxybutane-1,2,4-tricarboxylate + CoA (R00271, EC 2.3.3.14). Catalysed by homocitrate synthase NifV: nifV (AZOBR_70111).
- Acetyl-CoA => (S)-Malate. (S)-Malate + CoA <=> Acetyl-CoA + H2O + Glyoxylate (R00472, EC 2.3.3.9). Catalysed by malate synthase: mls (AZOBR_40127), AZOBR_70096.
- Pyruvate => Acetate. Pyruvate + Ubiquinone + H2O <=> Acetate + Ubiquinol + CO2 (R03145, EC 1.2.5.1). Catalysed by pyruvate dehydrogenase (quinone): poxB (AZOBR_p410077).
- Acetate <=> Acetyl-CoA. Succinyl-CoA + Acetate <=> Acetyl-CoA + Succinate (R10343, EC 2.8.3.18). Catalysed by succinyl-CoA:acetate CoA-transferase: AZOBR_p250005.
- Acetyl-CoA => Malonyl-CoA. ATP + Acetyl-CoA + HCO3- <=> ADP + Orthophosphate + Malonyl-CoA (R00742, EC 6.4.1.2). Catalysed by acetyl-CoA carboxylase, biotin carboxylase subunit: accC (AZOBR_180030); acetyl-CoA carboxylase carboxyl transferase subunit alpha: accA (AZOBR_40130); acetyl-CoA carboxylase carboxyl transferase subunit beta: accD (AZOBR_10103); acetyl-CoA carboxylase biotin carboxyl carrier protein: accB (AZOBR_180031).
- Acetyl-CoA => alpha-Isopropylmalate. alpha-Isopropylmalate + CoA <=> Acetyl-CoA + 3-Methyl-2-oxobutanoic acid + H2O (R01213, EC 2.3.3.13). Catalysed by 2-isopropylmalate synthase: leuA (AZOBR_180063), AZOBR_40362.
- (R)-Lactate => Pyruvate. (R)-Lactate + 2 Ferricytochrome c <=> Pyruvate + 2 Ferrocytochrome c + 2 H+ (R00197, EC 1.1.2.4). Catalysed by D-lactate dehydrogenase (cytochrome): AZOBR_180081.
- (R)-Lactate => Pyruvate. (R)-Lactate + Acceptor <=> Pyruvate + Reduced acceptor (R00297, EC 1.1.99.6). Catalysed by D-lactate dehydrogenase: AZOBR_p270225.
- Phosphoenolpyruvate => Pyruvate. Nucleoside triphosphate + Pyruvate <=> NDP + Phosphoenolpyruvate (R02320, EC 2.7.1.40). Catalysed by pyruvate kinase: pyk, ttuE, pykA.
- Oxaloacetate <=> Phosphoenolpyruvate. GTP + Oxaloacetate <=> GDP + Phosphoenolpyruvate + CO2 (R00431, EC 4.1.1.32). Catalysed by phosphoenolpyruvate carboxykinase (GTP): pckG (AZOBR_p430062).
- Oxaloacetate <=> Phosphoenolpyruvate. ITP + Oxaloacetate <=> IDP + Phosphoenolpyruvate + CO2 (R00726, EC 4.1.1.32). Catalysed by phosphoenolpyruvate carboxykinase (GTP): pckG.
- (S)-Malate <=> Fumarate. (S)-Malate <=> Fumarate + H2O (R01082, EC 4.2.1.2). Catalysed by fumarate hydratase, class I: fumA (AZOBR_140310); fumarate hydratase, class II: fumC (AZOBR_100009).
- (S)-Lactate <=> Pyruvate. (S)-Lactate + NAD+ <=> Pyruvate + NADH + H+ (R00703, EC 1.1.1.27). Catalysed by L-lactate dehydrogenase: ldh (AZOBR_10290).
- Acetaldehyde <=> Acetyl-CoA. Acetaldehyde + CoA + NAD+ <=> Acetyl-CoA + NADH + H+ (R00228, EC 1.2.1.10). Catalysed by acetaldehyde dehydrogenase / alcohol dehydrogenase: adhE (AZOBR_p470098).
- Acetaldehyde <=> Acetate. Acetaldehyde + NAD+ + H2O <=> Acetate + NADH + H+ (R00710, EC 1.2.1.3). Catalysed by aldehyde dehydrogenase (NAD+): alDH2B (AZOBR_p310175), AZOBR_p340076, AZOBR_p440112.
- Ethanol <=> Acetaldehyde. Ethanol + NAD+ <=> Acetaldehyde + NADH + H+ (R00754, EC 1.1.1.1). Catalysed by S-(hydroxymethyl)glutathione dehydrogenase / alcohol dehydrogenase: frmA (AZOBR_p130213); acetaldehyde dehydrogenase / alcohol dehydrogenase: adhE; alcohol dehydrogenase, propanol-preferring: adhA (AZOBR_190004).
- (R)-S-Lactoylglutathione => (R)-Lactate. (R)-S-Lactoylglutathione + H2O <=> Glutathione + (R)-Lactate (R01736, EC 3.1.2.6). Catalysed by hydroxyacylglutathione hydrolase: AZOBR_p1110128, AZOBR_p1130156.
- (R)-Lactaldehyde <=> Methylglyoxal. (R)-Lactaldehyde + NAD+ <=> Methylglyoxal + NADH + H+ (R02527, EC 1.1.1.79). Catalysed by glyoxylate/hydroxypyruvate reductase: AZOBR_40255.
- (R)-S-Lactoylglutathione <=> Methylglyoxal. (R)-S-Lactoylglutathione <=> Glutathione + Methylglyoxal (R02530, EC 4.4.1.5). Catalysed by lactoylglutathione lyase: gloA (AZOBR_100289), gloA (AZOBR_p350018), gloA (AZOBR_p460052).
- Ethanol <=> Acetaldehyde. Ethanol + 2 Ferricytochrome c <=> 2 Ferrocytochrome c + Acetaldehyde + 2 H+ (R05198, EC 1.1.2.8). Catalysed by alcohol dehydrogenase (cytochrome c): exaA (AZOBR_180211), AZOBR_p330074.

Other genes on the map
- AZOBR_p310070: conserved protein of unknown function [K29029; EC 5.3.2.2]

Compounds on the reference map, across all species
Pyruvate; Acetyl-CoA; Acetate; Oxaloacetate; Succinate; Formate; Thiamin diphosphate; Phosphoenolpyruvate; Malonyl-CoA; Acetaldehyde; Fumarate; (S)-Malate; (S)-Lactate; Acetyl phosphate; (R)-Lactate; Acetoacetyl-CoA; (S)-Lactaldehyde; Ethanol; Methylglyoxal; (R)-Lactaldehyde; (R)-2-Hydroxybutane-1,2,4-tricarboxylate; (R)-2-Ethylmalate; alpha-Isopropylmalate; Acetylenedicarboxylate; (R)-S-Lactoylglutathione; 2-Hydroxyethylenedicarboxylate; 2-(alpha-Hydroxyethyl)thiamine diphosphate; Acetyl adenylate; 2-Propylmalate; Enzyme N6-(lipoyl)lysine; Enzyme N6-(dihydrolipoyl)lysine; [Dihydrolipoyllysine-residue acetyltransferase] S-acetyldihydrolipoyllysine

The pathway described above: Pyruvate metabolism - Azospirillum baldaniorum Sp245
KEGG pathway abs00620
Class: Metabolism > Carbohydrate metabolism

Modules complete in this genome
- Phosphate acetyltransferase-acetate kinase pathway, acetyl-CoA => acetate (M00579)
- Pyruvate oxidation, pyruvate => acetyl-CoA (M00307)
- CAM (Crassulacean acid metabolism), light (M00169)

Related pathways
- Glycolysis / Gluconeogenesis; Citrate cycle (TCA cycle); Fatty acid biosynthesis; Alanine, aspartate and glutamate metabolism; Glycine, serine and threonine metabolism; Valine, leucine and isoleucine biosynthesis; Lysine biosynthesis; Glyoxylate and dicarboxylate metabolism; Propanoate metabolism; Butanoate metabolism; Nicotinate and nicotinamide metabolism
